Organism: Parvimonas micra. Proteins placed by automatic annotation (unreviewed entries).

Member: ribonucleoside-diphosphate reductase (EC 1.17.4.1). Genes: NW74_04765 (A0A0B4S1N0), NW74_04760 (A0A0B4S2K8)
  a 2'-deoxyribonucleoside 5'-diphosphate + [thioredoxin]-disulfide + H2O = a ribonucleoside 5'-diphosphate + [thioredoxin]-dithiol [RHEA:23252]

Pathway: DNA replication (genetic information processing) in Parvimonas micra.
